Pathway: ABC transporters - Francisella noatunensis subsp. noatunensis
KEGG pathway fnn02010
Organism: Francisella noatunensis subsp. noatunensis (Prokaryotes > Bacteria > other Gammaproteobacteria > Francisella)
Derived from the reference map by orthology, which does not show that the pathway is active here.
Class: Environmental Information Processing > Membrane transport

The ATP-binding cassette (ABC) transporters form one of the largest known protein families, and are widespread in bacteria, archaea, and eukaryotes. They couple ATP hydrolysis to active transport of a wide variety of substrates such as ions, sugars, lipids, sterols, peptides, proteins, and drugs. The structure of a prokaryotic ABC transporter usually consists of three components; typically two integral membrane proteins each having six transmembrane segments, two peripheral proteins that bind and hydrolyze ATP, and a periplasmic (or lipoprotein) substrate-binding protein. Many of the genes for the three components form operons as in fact observed in many bacterial and archaeal genomes. On the other hand, in a typical eukaryotic ABC transporter, the membrane spanning protein and the ATP-binding protein are fused, forming a multi-domain protein with the membrane-spanning domain (MSD) and the nucleotide-binding domain (NBD).

Interactions and regulation (reference wiring, genes placed by orthology)
Capsular polysaccharide is linked to the complex of FSC774_03180 [kpsM] + FSC774_03175 [kpsT] + FSC774_03170 [kpsE] (relation type not given).
Lipopolysaccharide is linked to FSC774_04405 [wzt] (relation type not given).
Lipoprotein is linked to the complex of lolD + FSC774_00810 [lolC_E_F] (relation type not given).
Putrescine is linked to the complex of FSC774_05275 [potI] + FSC774_05265 [potG] + FSC774_01635 [potF] + FSC774_05270 [potH] (relation type not given).
Lipopolysaccharide is linked to the complex of lptB + lptG + lptF (relation type not given).
D-Methionine is linked to the complex of FSC774_02715 [metN] + FSC774_02710 [metI] (relation type not given).
Phospholipid is linked to the complex of FSC774_06595 [mlaF]/FSC774_08925 [mlaF] + FSC774_06590 [mlaE]/FSC774_08930 [mlaE] + FSC774_08940 [mlaC] + mlaD/FSC774_06600 [mlaD] + FSC774_08945 [mlaB] (relation type not given).

Genes
FSC774_01635: polyamine ABC transporter substrate-binding protein [K11073]
FSC774_05275: ABC transporter permease subunit [K11074]
FSC774_05270: ABC transporter permease subunit [K11075]
FSC774_05265: ABC transporter ATP-binding protein [K11076; EC 7.6.2.16]
FSC774_08940: ABC transporter substrate-binding protein [K07323]
FSC774_06600: MCE family protein [K02067]
mlaD (FSC774_08935): outer membrane lipid asymmetry maintenance protein MlaD [K02067]
FSC774_06590: ABC transporter permease [K02066]
FSC774_08930: ABC transporter permease [K02066]
FSC774_08945: STAS domain-containing protein [K07122]
FSC774_06595: ATP-binding cassette domain-containing protein [K02065]
FSC774_08925: ABC transporter ATP-binding protein [K02065]
FSC774_02710: MetQ/NlpA family lipoprotein [K02072]
FSC774_02715: ATP-binding cassette domain-containing protein [K02071]
FSC774_03170: sugar ABC transporter [K10107]
FSC774_03180: ABC transporter permease [K09688]
FSC774_03175: ABC transporter ATP-binding protein [K09689; EC 7.6.2.12]
FSC774_04405: ABC transporter ATP-binding protein [K09691; EC 7.5.2.14]
FSC774_00810: lipoprotein-releasing ABC transporter permease subunit [K09808]
lolD (FSC774_00815): lipoprotein-releasing ABC transporter ATP-binding protein LolD [K09810; EC 7.6.2.-]
lptF (FSC774_05365): LPS export ABC transporter permease LptF [K07091]
lptG (FSC774_05370): LPS export ABC transporter permease LptG [K11720]
lptB (FSC774_03375): LPS export ABC transporter ATP-binding protein [K06861; EC 7.5.2.5]
msbA (FSC774_08185): lipid [K11085; EC 7.5.2.6]
cydC (FSC774_05480): cysteine/glutathione ABC transporter ATP-binding protein/permease CydC [K16012]
cydD (FSC774_05475): cysteine/glutathione ABC transporter permease/ATP-binding protein CydD [K16013]
FSC774_08565: ABC transporter ATP-binding protein/permease [K02471]
